MapMan bin: DNA damage response > homologous recombination repair (HR) > Smc5-Smc6 complex > NSE5-NSE6 subcomplex
Species: Triticum turgidum
Database: MapMan bin assignment (PLAZA 5.0)
Identifier: 14.3.6.3
Parent bin: DNA damage response > homologous recombination repair (HR) > Smc5-Smc6 complex
Child terms with annotated genes: DNA damage response > homologous recombination repair (HR) > Smc5-Smc6 complex > NSE5-NSE6 subcomplex > component NSE5 (2); DNA damage response > homologous recombination repair (HR) > Smc5-Smc6 complex > NSE5-NSE6 subcomplex > component NSE6/SNI1 (2)

DNA damage response > homologous recombination repair (HR) > Smc5-Smc6 complex > NSE5-NSE6 subcomplex > component NSE5 (2):
TRITD3Av1G071790, TRITD3Bv1G079420

DNA damage response > homologous recombination repair (HR) > Smc5-Smc6 complex > NSE5-NSE6 subcomplex > component NSE6/SNI1 (2):
TRITD6Av1G132880, TRITD7Bv1G133800
